Organism: Aquilegia oxysepala
Source: MapMan bin assignment (PLAZA 5.0)

H/ACA small nucleolar ribonucleoprotein (snoRNP) complex (3):
Aqoxy1G00486, Aqoxy2G02099, Aqoxy3G02728

Pseudouridine synthase (1):
Aqoxy1G01144

MapMan bin: Protein biosynthesis > ribosome biogenesis > rRNA biosynthesis > post-transcriptional rRNA modification > pseudouridylation
Identifier: 17.1.1.2.2
Parent bin: Protein biosynthesis > ribosome biogenesis > rRNA biosynthesis > post-transcriptional rRNA modification
Child terms with annotated genes: Protein biosynthesis > ribosome biogenesis > rRNA biosynthesis > post-transcriptional rRNA modification > pseudouridylation > H/ACA small nucleolar ribonucleoprotein (snoRNP) rRNA pseudouridylation complex (3); Protein biosynthesis > ribosome biogenesis > rRNA biosynthesis > post-transcriptional rRNA modification > pseudouridylation > rRNA pseudouridine synthase (RsuA) (1)
